Organism: Actinacidiphila alni. Proteins placed by automatic annotation (unreviewed entries).

Member: CDP-diacylglycerol--glycerol-3-phosphate 1-phosphatidyltransferase (EC 2.7.8.5). Genes: SAMN05216251_106286 (A0A1I2ENL5)
  a CDP-1,2-diacyl-sn-glycerol + sn-glycerol 3-phosphate = a 1,2-diacyl-sn-glycero-3-phospho-(1'-sn-glycero-3'-phosphate) + CMP + H(+) [RHEA:12593]
Other members. Genes: SAMN05216251_1233 (A0A1I2KED3)

Pathway: phospholipid metabolism (lipid metabolism) in Actinacidiphila alni.
